Siroheme biosynthesis in Lachnoanaerobaculum umeaense

Class: Porphyrin-containing compound metabolism. Proteins placed by automatic annotation (unreviewed entries).

Sub-pathway: sirohydrochlorin from precorrin-2
Step 1 of 1: precorrin-2 dehydrogenase (EC 1.3.1.76). Genes: D4A81_01035 (A0A385PZB8)
  precorrin-2 + NAD(+) = sirohydrochlorin + NADH + 2 H(+) [RHEA:15613]
